Dimethylallyl diphosphate biosynthesis in Ancylostoma caninum

Class: Isoprenoid biosynthesis. Proteins placed by automatic annotation (unreviewed entries).

Sub-pathway: dimethylallyl diphosphate from isopentenyl diphosphate
Step 1 of 1: isopentenyl-diphosphate Delta-isomerase (EC 5.3.3.2). Genes: ANCCAN_06399 (A0A368GSZ0)
  isopentenyl diphosphate = dimethylallyl diphosphate [RHEA:23284]
